A KEGG organism pathway
Organism: Malassezia vespertilionis (Eukaryotes > Fungi > Basidiomycetes > Malasseziomycetes)
Projected from a reference pathway through KEGG orthologs, so not all of it need apply to this organism.
Only part of this genome's gene assignments is listed here.

Genes:
- MVES1_000041 (80899548): mitogen-activated protein kinase 1/3 [K04371; EC 2.7.11.24]
- MKP2 (80901763): mitogen-activated protein kinase 1/3 [K04371; EC 2.7.11.24]
- MVES1_002355 (80901862): mitogen-activated protein kinase 1/3 [K04371; EC 2.7.11.24]
- HOG1 (80902727): p38 MAP kinase [K04441; EC 2.7.11.24]

The pathway described above: Toll-like receptor signaling pathway - Malassezia vespertilionis
KEGG pathway mves04620
Class: Organismal Systems > Immune system
